Pathway: Starch and sucrose metabolism - Mixta gaviniae
KEGG pathway pgz00500
Organism: Mixta gaviniae (Prokaryotes > Bacteria > Enterobacteria > Mixta)
Genes are placed on KEGG's reference pathway by orthology. The organism may not use every step.
Class: Metabolism > Carbohydrate metabolism

Trehalose biosynthesis, D-glucose-1P => trehalose (module M00565, complete in this genome):
(1) D-Glucose 1-phosphate => ADP-glucose. ATP + D-Glucose 1-phosphate <=> Diphosphate + ADP-glucose (R00948, EC 2.7.7.27). Catalysed by glucose-1-phosphate adenylyltransferase: glgC (C2E15_01650).
(2) ADP-glucose => Amylose. ADP-glucose + Amylose <=> ADP + Amylose (R02421, EC 2.4.1.21). Catalysed by starch synthase: C2E15_01655.
(3) Amylose <=> Starch (R02110, EC 2.4.1.18). Catalysed by 1,4-alpha-glucan branching enzyme: C2E15_01640.
(4) Starch => Maltodextrin. Starch + n H2O <=> (n+1) Maltodextrin (R11261, EC 3.2.1.68). Catalysed by isoamylase: glgX (C2E15_05255).
(5) Maltodextrin <=> 1-alpha-D-[(1->4)-alpha-D-Glucosyl](n-1)-alpha-D-glucopyranoside (R01824, EC 5.4.99.15). Catalysed by (1->4)-alpha-D-glucan 1-alpha-D-glucosylmutase: treY (C2E15_05260).
(6) 1-alpha-D-[(1->4)-alpha-D-Glucosyl](n-1)-alpha-D-glucopyranoside => alpha,alpha-Trehalose. 1-alpha-D-[(1->4)-alpha-D-Glucosyl](n-1)-alpha-D-glucopyranoside + H2O <=> alpha,alpha-Trehalose + Maltodextrin (R11256, EC 3.2.1.141). Catalysed by maltooligosyltrehalose trehalohydrolase: treZ (C2E15_05265).

Glycogen degradation, glycogen => glucose-6P (module M00855, complete in this genome):
(1) Starch => D-Glucose 1-phosphate. Starch + Orthophosphate <=> Amylose + D-Glucose 1-phosphate (R02111, EC 2.4.1.1). Catalysed by glycogen phosphorylase: C2E15_01660, C2E15_01690; 4-alpha-glucanotransferase: C2E15_01695; glycogen debranching enzyme: C2E15_01645.
(2) D-Glucose 1-phosphate <=> D-Glucose 6-phosphate (R08639, EC 5.4.2.2). Catalysed by phosphoglucomutase: C2E15_06600.

Further reactions:
  D-Glucose 1-phosphate => UDP-glucose. UTP + D-Glucose 1-phosphate <=> Diphosphate + UDP-glucose (R00289, EC 2.7.7.9). Catalysed by UTP--glucose-1-phosphate uridylyltransferase: galU (C2E15_11470), C2E15_13495.
  D-Glucose => D-Glucose 6-phosphate. ATP + D-Glucose <=> ADP + D-Glucose 6-phosphate (R00299, EC 2.7.1.2). Catalysed by glucokinase: C2E15_15290.
  alpha,alpha-Trehalose => D-Glucose. alpha,alpha-Trehalose + H2O <=> 2 D-Glucose (R00010, EC 3.2.1.28). Catalysed by alpha,alpha-trehalase: treA (C2E15_09145).
  D-Glucose 6-phosphate <=> D-Fructose 6-phosphate (R00771, EC 5.3.1.9). Catalysed by glucose-6-phosphate isomerase: C2E15_19800.
  UDP-glucose + D-Glucose 6-phosphate => alpha,alpha'-Trehalose 6-phosphate. UDP-glucose + alpha-D-Glucose 6-phosphate <=> UDP + alpha,alpha'-Trehalose 6-phosphate (R02737, EC 2.4.1.15). Catalysed by trehalose 6-phosphate synthase: C2E15_12515.
  alpha,alpha'-Trehalose 6-phosphate => D-Glucose + D-Glucose 6-phosphate. H2O + alpha,alpha'-Trehalose 6-phosphate <=> D-Glucose + D-Glucose 6-phosphate (R00837, EC 3.2.1.93). Catalysed by trehalose-6-phosphate hydrolase: treC (C2E15_01075), treC (C2E15_02855).
  alpha,alpha'-Trehalose 6-phosphate => alpha,alpha-Trehalose. alpha,alpha'-Trehalose 6-phosphate + H2O <=> alpha,alpha-Trehalose + Orthophosphate (R02778, EC 3.1.3.12). Catalysed by trehalose 6-phosphate phosphatase: C2E15_12520.
  alpha,alpha-Trehalose => alpha,alpha'-Trehalose 6-phosphate. alpha,alpha-Trehalose + Protein N(pi)-phospho-L-histidine <=> alpha,alpha'-Trehalose 6-phosphate + Protein histidine (R02780, EC 2.7.1.201). Catalysed by sugar PTS system EIIA component: C2E15_15425; trehalose PTS system EIIBC or EIIBCA component: C2E15_01070.
  Cellobiose => D-Glucose. Cellobiose + H2O <=> 2 D-Glucose (R00306, EC 3.2.1.21). Catalysed by beta-glucosidase: C2E15_07115.
  Cellobiose => 6-Phospho-beta-D-glucosyl-(1,4)-D-glucose. Protein N(pi)-phospho-L-histidine + Cellobiose <=> Protein histidine + 6-Phospho-beta-D-glucosyl-(1,4)-D-glucose (R11172, EC 2.7.1.205). Catalysed by cellobiose PTS system EIIA component: C2E15_17135; cellobiose PTS system EIIB component: C2E15_10715, C2E15_17120; cellobiose PTS system EIIC component: C2E15_10710, C2E15_17130.
  6-Phospho-beta-D-glucosyl-(1,4)-D-glucose => D-Glucose 6-phosphate + D-Glucose. 6-Phospho-beta-D-glucosyl-(1,4)-D-glucose + H2O <=> D-Glucose + D-Glucose 6-phosphate (R00839, EC 3.2.1.86). Catalysed by 6-phospho-beta-glucosidase: C2E15_03115, C2E15_10705, C2E15_15225, C2E15_17125, C2E15_17220.
  Cellodextrin => Cellobiose + D-Glucose. Cellodextrin + (n-2) H2O <=> (n-2) D-Glucose + Cellobiose (R02887, EC 3.2.1.21). Catalysed by beta-glucosidase: C2E15_07115.
  Maltose => D-Glucose. Maltose + H2O <=> 2 D-Glucose (R00028, EC 3.2.1.20). Catalysed by alpha-glucosidase: C2E15_15825.
  Maltose => Maltose 6'-phosphate. Protein N(pi)-phospho-L-histidine + Maltose <=> Protein histidine + Maltose 6'-phosphate (R04111, EC 2.7.1.208). Catalysed by sugar PTS system EIIA component: C2E15_15425; maltose/glucose PTS system EIICB component: C2E15_11185.
  Maltose => D-Glucose + Amylose. Amylose + n D-Glucose <=> n Maltose (R05196, EC 2.4.1.25). Catalysed by 4-alpha-glucanotransferase: C2E15_01695.
  Sucrose => D-Glucose + D-Fructose. Sucrose + H2O <=> D-Fructose + D-Glucose (R00801, EC 3.2.1.20, 3.2.1.26). Catalysed by alpha-glucosidase: C2E15_15825; beta-fructofuranosidase: C2E15_19595.
  D-Fructose => D-Fructose 6-phosphate. ATP + D-Fructose <=> ADP + D-Fructose 6-phosphate (R00760, EC 2.7.1.4). Catalysed by fructokinase: C2E15_05680, C2E15_19580.
  Sucrose => Sucrose 6-phosphate. Sucrose + Protein N(pi)-phospho-L-histidine <=> Sucrose 6-phosphate + Protein histidine (R00811, EC 2.7.1.211). Catalysed by sucrose PTS system EIIBCA or EIIBC component: C2E15_19590.
  Sucrose 6-phosphate => D-Fructose + D-Glucose 6-phosphate. Sucrose 6-phosphate + H2O <=> D-Fructose + D-Glucose 6-phosphate (R03921, EC 3.2.1.26). Catalysed by beta-fructofuranosidase: C2E15_19595.
  UDP-glucose => Cellulose. UDP-glucose + Cellulose <=> UDP + Cellulose (R02889, EC 2.4.1.12). Catalysed by cellulose synthase (UDP-forming): bcsA (C2E15_00915).
  beta-D-Glucoside => D-Glucose. beta-D-Glucoside + H2O <=> D-Glucose + ROH (R03527, EC 3.2.1.21). Catalysed by beta-glucosidase: C2E15_07115.

Modules complete in this genome:
  Trehalose biosynthesis, D-glucose-1P => trehalose (M00565)
  Glycogen degradation, glycogen => glucose-6P (M00855)
  Glycogen biosynthesis, glucose-1P => glycogen/starch (M00854)
